Bacterial cellulose biosynthesis in Rhizobium altiplani

Class: Glycan metabolism. Proteins placed by automatic annotation (unreviewed entries).

Member: cellulose synthase (UDP-forming) (EC 2.4.1.12). Genes: AS026_17135 (A0A125Q599)
  [(1->4)-beta-D-glucosyl](n) + UDP-alpha-D-glucose = [(1->4)-beta-D-glucosyl](n+1) + UDP + H(+) [RHEA:19929]
Other members. Genes: AS026_17140 (A0A125Q598)
